Organism: Comamonas antarctica. Proteins placed by automatic annotation (unreviewed entries).

Other members. Genes: uraD (HUK68_04870, A0A6N1WZZ5)

Pathway: urate degradation (purine metabolism) in Comamonas antarctica.
